# Solute transport > channels > MIP family > Nodulin-26-like intrinsic protein (NIP)

Organism: Daucus carota
Source: MapMan bin assignment (PLAZA 5.0)

Genes assigned to this bin (12):
- DCAR_027966
- DCAR_027164
- DCAR_002095
- DCAR_003970
- DCAR_025376
- DCAR_003972
- DCAR_006482
- DCAR_008738
- DCAR_029982
- DCAR_025576
- DCAR_005175
- DCAR_021454

Identifier: 24.3.1.1
Parent bin: Solute transport > channels > MIP family
